Lelliottia_amnigena_S47_bc47__testmultiplegenomes_RAST_fbamodel_SEED_model (TheMEMOLab/SalmonMicrobialGenomeAtlas_SMGA): Lysine degradation
Organism: Lelliottia amnigena
3 reactions and 3 genes.
The model file names no subsystems; reactions are grouped by the subsystem or pathway that their identifiers have in BiGG, VMH, KEGG or MetaCyc, so a group may be only a fragment of its pathway.

1. L lysine carboxy lyase cadaverine forming (rxn00322_c0), EC 4.1.1.18
   L-Lysine + H+ → CO2 + Cadaverine  (cytosol_0)
   Genes: Lelliottia_amnigena_S47_bc47__testmultiplegenomes.RAST.CDS.3000

2. 6-Amino-2-oxohexanoate cyclation (rxn02916_c0)
   2-Oxo-6-aminocaproate → H2O + H+ + delta1-Piperideine-2-carboxylate  (cytosol_0)
   Genes: unknown gene

3. L-Lysine 2,3-aminomutase (rxn00321_c0), EC 5.4.3.2
   L-Lysine ⇌ L-beta-Lysine  (cytosol_0)
   Genes: Lelliottia_amnigena_S47_bc47__testmultiplegenomes.RAST.CDS.3471 or Lelliottia_amnigena_S47_bc47__testmultiplegenomes.RAST.CDS.3470

Genes: Lelliottia_amnigena_S47_bc47__testmultiplegenomes.RAST.CDS.3000, Lelliottia_amnigena_S47_bc47__testmultiplegenomes.RAST.CDS.3471, Lelliottia_amnigena_S47_bc47__testmultiplegenomes.RAST.CDS.3470